Protein ubiquitination in Gymnodraco acuticeps

Class: Protein modification. Proteins placed by automatic annotation (unreviewed entries).

Member: non-specific serine/threonine protein kinase (EC 2.7.11.1). Genes: LOC117540754 (A0A6P8THJ7)
  L-seryl-[protein] + ATP = O-phospho-L-seryl-[protein] + ADP + H(+) [RHEA:17989]
  L-threonyl-[protein] + ATP = O-phospho-L-threonyl-[protein] + ADP + H(+) [RHEA:46608]
Member: small monomeric GTPase (EC 3.6.5.2). Genes: rab40c (A0A6P8VF07), LOC117561671 (A0A6P8X543)
  GTP + H2O = GDP + phosphate + H(+) [RHEA:19669]
Other members. Genes: LOC117532639 (A0A6P8SMG6), klhl20 (A0A6P8SN38), mib2 (A0A6P8SNF8), itchb (A0A6P8SNM3), LOC117532590 (A0A6P8SNN8), LOC117533109 (A0A6P8SPE7), hectd1 (A0A6P8SPF9), neurl2 (A0A6P8SRT9), socs9 (A0A6P8SSP2), socs4 (A0A6P8SSW7), rnf170 (A0A6P8ST45), fbxo25 (A0A6P8STD9), rbck1 (A0A6P8STW3), LOC117534165 (A0A6P8SUR5), asb7 (A0A6P8SV39), smurf1 (A0A6P8SV68), dtx2 (A0A6P8SVU0), LOC117532867 (A0A6P8SXS6), LOC117535560 (A0A6P8SY08), chfr (A0A6P8SY38), ltn1 (A0A6P8T0U2), LOC117532397 (A0A6P8T1Y0), fbxo32 (A0A6P8T4S7), keap1b (A0A6P8T6A4), nedd4a (A0A6P8T6K3), LOC117538005 (A0A6P8T6X5), prkn (A0A6P8T7J4), LOC117538266 (A0A6P8T7X2), LOC117538316 (A0A6P8T818), si:dkey-3h3.3 (A0A6P8T8T8), LOC117538823 (A0A6P8T9Y0), LOC117539088 (A0A6P8TB13), ube3a (A0A6P8TBV4), itcha (A0A6P8TCR7), klhl15 (A0A6P8TDK4), anapc2 (A0A6P8TDX7), rnf2 (A0A6P8TEI9), skp1 (A0A6P8TFJ4), mylipa (A0A6P8TGN8), klhl3 (A0A6P8TGY6), rnf114 (A0A6P8THH3), parp2 (A0A6P8TI21), hecw2a (A0A6P8TJM6), march9 (A0A6P8TKT6), dtx3 (A0A6P8TKW8), mkrn4 (A0A6P8TL09), huwe1 (A0A6P8TL23), asb8 (A0A6P8TL24), LOC117541759 (A0A6P8TL47), LOC117537454 (A0A6P8TL48), ube4b (A0A6P8TLX6), rnf152 (A0A6P8TM84), spsb1 (A0A6P8TMB3), klhl17 (A0A6P8TMI0), LOC117537910 (A0A6P8TMM0), LOC117542235 (A0A6P8TNF2), LOC117538548 (A0A6P8TQ48), dtx3l1 (A0A6P8TR36), uba6 (A0A6P8TTF7), LOC117543594 (A0A6P8TU30), dcaf11 (A0A6P8TU41), fbxo45 (A0A6P8TUG9), klhl22 (A0A6P8TVW6), dtx1 (A0A6P8TW09), asb6 (A0A6P8TWA4), anapc5 (A0A6P8TWB4), spsb3a (A0A6P8TWY5), uhrf1 (A0A6P8TXF7), cblb (A0A6P8TXT8), asb14b (A0A6P8TXV4), ubr3 (A0A6P8TXV7), LOC117544336 (A0A6P8TXW6), socs3b (A0A6P8TXX2), mycbp2 (A0A6P8TYM2), rnf182 (A0A6P8TZP7), LOC117539163 (A0A6P8U004), asb1 (A0A6P8U122), LOC117545037 (A0A6P8U1I1), rnf40 (A0A6P8U1K8), wsb1 (A0A6P8U3M5), trip12 (A0A6P8U583), rnf5 (A0A6P8U584), uba1 (A0A6P8U599), hecw2b (A0A6P8U7F7), herc2 (A0A6P8U8A5), LOC117547104 (A0A6P8U9H5), anapc16 (A0A6P8U9S7), mkrn1 (A0A6P8U9T2), socs7 (A0A6P8UBL9), LOC117547773 (A0A6P8UC14), cul4a (A0A6P8UEJ8), socs3a (A0A6P8UG20), asb16 (A0A6P8UG50), traf6 (A0A6P8UIK0), cul2 (A0A6P8UMF2), LOC117549702 (A0A6P8UMQ2), ubr1 (A0A6P8UNZ4), cul4b (A0A6P8UPF1), klhl21 (A0A6P8UPR5), rad18 (A0A6P8UQM4), crbn (A0A6P8UQM9), nedd4l (A0A6P8UQY0), fbxo43 (A0A6P8URZ5), asb5b (A0A6P8US61), LOC117548201 (A0A6P8USG5), si:busm1-163l24.3 (A0A6P8USM3), LOC117551070 (A0A6P8UTX1), LOC117544230 (A0A6P8UU29), cbl (A0A6P8UUH7), LOC117551177 (A0A6P8UUJ9), dtx4a (A0A6P8UWM4), tiparp (A0A6P8UXB9), klhl36 (A0A6P8UYF8), znrf3 (A0A6P8V009), wsb2 (A0A6P8V0B4), asb3 (A0A6P8V1I0), fbxo31 (A0A6P8V2I5), syvn1 (A0A6P8V5S3), socs1a (A0A6P8V650), ubac1 (A0A6P8V6T9), wwp2 (A0A6P8V7G3), LOC117552345 (A0A6P8V7R2), LOC117556073 (A0A6P8VA01), cbll1 (A0A6P8VAU2), asb5a (A0A6P8VCE7), asb13b (A0A6P8VCI3), LOC117556786 (A0A6P8VD99), march4 (A0A6P8VDA6), uba7 (A0A6P8VDC2), rnf41 (A0A6P8VEA0), asb15a (A0A6P8VEI1), LOC117554478 (A0A6P8VFD8), LOC117557276 (A0A6P8VFG5), cul3b (A0A6P8VFL1), LOC117557617 (A0A6P8VGL5), cblc (A0A6P8VH74), mib1 (A0A6P8VJ90), LOC117558441 (A0A6P8VJE2), rnf20 (A0A6P8VJX0), prpf19 (A0A6P8VK55), si:ch211-244b2.3 (A0A6P8VMF3), LOC117549774 (A0A6P8VN19), anapc4 (A0A6P8VP52), LOC117559903 (A0A6P8VP73), LOC117560086 (A0A6P8VPR3), LOC117560251 (A0A6P8VQG0), zgc:165481 (A0A6P8VRI5), fbxo5 (A0A6P8VRV7), LOC117550724 (A0A6P8VT95), LOC117557412 (A0A6P8VUS0), LOC117561815 (A0A6P8VW33), rnf185 (A0A6P8VWX1), socs5b (A0A6P8VYX5), asb4 (A0A6P8W070), LOC117563093 (A0A6P8W0L5), LOC117563185 (A0A6P8W0W6), ube4a (A0A6P8W1J8), siah1 (A0A6P8W1T5), LOC117553961 (A0A6P8W929), rnf8 (A0A6P8WAD7), ttc3 (A0A6P8WBH4), LOC117554731 (A0A6P8WC88), dcaf13 (A0A6P8WFH6), asb11 (A0A6P8WL34), asb10 (A0A6P8WSJ5), LOC117561190 (A0A6P8X332)
